Organism: Jannaschia helgolandensis. Proteins placed by automatic annotation (unreviewed entries).

Sub-pathway: 5-phospho-alpha-D-ribose 1-diphosphate from D-ribose 5-phosphate (route I)
Step 1 of 1: ribose-phosphate diphosphokinase (EC 2.7.6.1). Genes: prs (SAMN04488526_1367, A0A1H7JHF4)
  D-ribose 5-phosphate + ATP = 5-phospho-alpha-D-ribose 1-diphosphate + AMP + H(+) [RHEA:15609]

Not placed at a step:
Member: phosphopentomutase (EC 5.4.2.7). Genes: deoB (SAMN04488526_1968, A0A1H7MJT1)
  2-deoxy-alpha-D-ribose 1-phosphate = 2-deoxy-D-ribose 5-phosphate [RHEA:27658]
  alpha-D-ribose 1-phosphate = D-ribose 5-phosphate [RHEA:18793]

Pathway: 5-phospho-alpha-D-ribose 1-diphosphate biosynthesis (metabolic intermediate biosynthesis) in Jannaschia helgolandensis.
